A KEGG organism pathway
Organism: Microbacterium plantarum (Prokaryotes > Bacteria > Actinomycetota > Microbacterium)
Genes are placed on KEGG's reference pathway by orthology. The organism may not use every step.
Only part of this genome's gene assignments is listed here.

[Genes]
- rplA (VC184_03975): large subunit ribosomal protein L1 [K02863]
- rplJ (VC184_04030): large subunit ribosomal protein L10 [K02864]
- rplK (VC184_03970): large subunit ribosomal protein L11 [K02867]
- rplN (VC184_13935): large subunit ribosomal protein L14 [K02874]
- rplO (VC184_13895): large subunit ribosomal protein L15 [K02876]
- rplP (VC184_13950): large subunit ribosomal protein L16 [K02878]
- rplQ (VC184_13845): large subunit ribosomal protein L17 [K02879]
- rplR (VC184_13910): large subunit ribosomal protein L18 [K02881]
- rplT (VC184_04915): large subunit ribosomal protein L20 [K02887]
- rplU (VC184_07580): large subunit ribosomal protein L21 [K02888]
- rplV (VC184_13960): large subunit ribosomal protein L22 [K02890]
- rplW (VC184_13975): large subunit ribosomal protein L23 [K02892]
- rplX (VC184_13930): large subunit ribosomal protein L24 [K02895]
- VC184_08730: 50S ribosomal protein L25/general stress protein Ctc [K02897]
- rpmA (VC184_07585): large subunit ribosomal protein L27 [K02899]
- rpmB (VC184_15530): large subunit ribosomal protein L28 [K02902]
- rpmC (VC184_13945): large subunit ribosomal protein L29 [K02904]
- rplC (VC184_13985): large subunit ribosomal protein L3 [K02906]
- rpmD (VC184_13900): large subunit ribosomal protein L30 [K02907]
- VC184_05825: type B 50S ribosomal protein L31 [K02909]
- rpmF (VC184_06980): large subunit ribosomal protein L32 [K02911]
- rpmG (VC184_15525): large subunit ribosomal protein L33 [K02913]
- rpmH (VC184_16330): large subunit ribosomal protein L34 [K02914]
- rpmI (VC184_04910): large subunit ribosomal protein L35 [K02916]
- ykgO (VC184_04390): large subunit ribosomal protein L36 [K02919]
- rpmJ (VC184_13865): large subunit ribosomal protein L36 [K02919]
- rplE (VC184_13925): large subunit ribosomal protein L5 [K02931]
- rplL (VC184_04035): large subunit ribosomal protein L7/L12 [K02935]
- rplI (VC184_16080): large subunit ribosomal protein L9 [K02939]
- rpsA (VC184_05580): small subunit ribosomal protein S1 [K02945]
- rpsK (VC184_13855): small subunit ribosomal protein S11 [K02948]
- rpsL (VC184_14020): small subunit ribosomal protein S12 [K02950]
- rpsM (VC184_13860): small subunit ribosomal protein S13 [K02952]
- rpsN (VC184_15520): small subunit ribosomal protein S14 [K02954]
- rpsO (VC184_04635): small subunit ribosomal protein S15 [K02956]
- rpsP (VC184_07050): small subunit ribosomal protein S16 [K02959]
- rpsQ (VC184_13940): small subunit ribosomal protein S17 [K02961]
- rpsR (VC184_16085): small subunit ribosomal protein S18 [K02963]
- rpsS (VC184_13965): small subunit ribosomal protein S19 [K02965]
- rpsB (VC184_07130): small subunit ribosomal protein S2 [K02967]
- rpsT (VC184_07695): 30S ribosomal protein S20 [K02968]
- rpsC (VC184_13955): small subunit ribosomal protein S3 [K02982]
- rpsD (VC184_06325): small subunit ribosomal protein S4 [K02986]
- rpsE (VC184_13905): small subunit ribosomal protein S5 [K02988]
- rpsF (VC184_16095): small subunit ribosomal protein S6 [K02990]
- rpsG (VC184_14015): small subunit ribosomal protein S7 [K02992]
- rpsH (VC184_13920): small subunit ribosomal protein S8 [K02994]
- rpsI (VC184_13275): small subunit ribosomal protein S9 [K02996]

This pathway is Ribosome - Microbacterium plantarum.
KEGG pathway mpln03010
Class: Genetic Information Processing > Translation
